Carbohydrate metabolism > gluconeogenesis > pyruvate orthophosphate dikinase activity > regulatory pyruvate orthophosphate dikinase kinase
Erigeron canadensis, MapMan bin assignment (PLAZA 5.0)

Identifier: 3.10.2.2
Parent bin: Carbohydrate metabolism > gluconeogenesis > pyruvate orthophosphate dikinase activity

Genes assigned to this bin (2):
- ECA236G4143
- ECA248G0073
